A KEGG organism pathway
Organism: Prevotella jejuni (Prokaryotes > Bacteria > Bacteroidota > Prevotella)
Derived from the reference map by orthology, which does not show that the pathway is active here.

## Genes
  recJ (CRM71_05340): single-stranded-DNA-specific exonuclease RecJ [K07462; EC 3.1.-.-]
  CRM71_04425: single-stranded DNA-binding protein [K03111]
  CRM71_09730: DNA replication/repair protein RecF [K03629]
  recO (CRM71_00815): DNA repair protein RecO [K03584]
  CRM71_13680: recombination protein RecR [K06187]
  recA (CRM71_03270): recombinase RecA [K03553]
  CRM71_08635: DNA polymerase I [K02335; EC 2.7.7.7]
  CRM71_06415: Holliday junction branch migration protein RuvA [K03550]
  CRM71_00260: Holliday junction branch migration DNA helicase RuvB [K03551; EC 5.6.2.4]
  CRM71_10335: crossover junction endodeoxyribonuclease RuvC [K01159; EC 3.1.21.10]
  CRM71_00615: ATP-dependent DNA helicase RecG [K03655; EC 5.6.2.4]
  CRM71_11915: AAA family ATPase [K03655; EC 5.6.2.4]
  CRM71_13150: transcriptional regulator [K03655; EC 5.6.2.4]
  CRM71_13525: AAA family ATPase [K03655; EC 5.6.2.4]
  CRM71_02390: DNA polymerase III subunit alpha [K02337; EC 2.7.7.7]
  dnaN (CRM71_03620): DNA polymerase III subunit beta [K02338; EC 2.7.7.7]
  CRM71_05615: DNA polymerase III, subunit gamma and tau [K02343; EC 2.7.7.7]
  holA (CRM71_05500): DNA polymerase III subunit delta [K02340; EC 2.7.7.7]
  CRM71_02265: DNA polymerase III subunit delta [K02341; EC 2.7.7.7]
  CRM71_03625: 3'-5' exonuclease [K02342; EC 2.7.7.7]
  CRM71_15235: exonuclease [K02342; EC 2.7.7.7]
  priA (CRM71_01290): primosomal protein N' [K04066; EC 5.6.2.4]

The pathway described above: Homologous recombination - Prevotella jejuni
KEGG pathway pje03440
Class: Genetic Information Processing > Replication and repair
